Organism: Nocardia otitidiscaviarum. Proteins placed by automatic annotation (unreviewed entries).

Member: pyridoxal 5'-phosphate synthase (glutamine hydrolyzing) (EC 4.3.3.6). Genes: pdxS (NCTC1934_04352, A0A378YUV0)
  aldehydo-D-ribose 5-phosphate + D-glyceraldehyde 3-phosphate + L-glutamine = pyridoxal 5'-phosphate + L-glutamate + phosphate + 3 H2O + H(+) [RHEA:31507]
Member: pyridoxal 5'-phosphate synthase (glutamine hydrolyzing) (EC 4.3.3.6); glutaminase (EC 3.5.1.2). Genes: pdxT (NCTC1934_04363, A0A378YVQ0)
  aldehydo-D-ribose 5-phosphate + D-glyceraldehyde 3-phosphate + L-glutamine = pyridoxal 5'-phosphate + L-glutamate + phosphate + 3 H2O + H(+) [RHEA:31507]
  L-glutamine + H2O = L-glutamate + NH4(+) [RHEA:15889]

Pathway: pyridoxal 5'-phosphate biosynthesis (cofactor biosynthesis) in Nocardia otitidiscaviarum.
